One subsystem of EMBL GEMs Deinococcus reticulitermitis CGMCC 1 10218, a genome-scale metabolic model of Deinococcus reticulitermitis CGMCC 1 10218: 12 reactions and 9 genes.
The model file names no subsystems; reactions are grouped by the subsystem or pathway that their identifiers have in BiGG, VMH, KEGG or MetaCyc, so a group may be only a fragment of its pathway.

- L-Arginine + H2O => Urea + L Ornithine in the cytosol. Arginase (EC 3.5.3.1), encoded by WP_092265475.1.
- Carbamoyl phosphate + L Ornithine <=> L-Citrulline + H+ + Phosphate in the cytosol. Ornithine carbamoyltransferase (EC 2.1.3.3), encoded by WP_092264591.1.
- D-Alanyl-D-alanine + H2O => 2 D-Alanine in the extracellular space. D alanyl aminopeptidase (EC 3.4.13.22), encoded by WP_092263744.1.
- (R)-2,3-Dihydroxy-3-methylpentanoate => H2O + R 2 Oxo 3 methylpentanoate in the cytosol. Dihydroxy acid dehydratase  2 3 dihydroxy 3 methylpentanoate, no gene assigned.
- H2O + L-Isoleucine + NAD+ <=> H+ + NADH + Ammonium + R 2 Oxo 3 methylpentanoate in the cytosol. Isoleucine dehydrogenase (EC 1.4.1.20, 1.4.1.9), encoded by WP_092264405.1.
- L-Glutamine + 5-[(5-phospho-1-deoxyribulos-1-ylamino)methylideneamino]-1-(5-phosphoribosyl)imidazole-4-carboxamide => 5-Amino-1-(5-Phospho-D-ribosyl)imidazole-4-carboxamide + D-erythro-1-(Imidazol-4-yl)glycerol 3-phosphate + L-Glutamate + 2 H+ in the cytosol. Imidazole glycerol 3 phosphate synthase (EC 2.4.2.-, 4.1.3.-, 4.3.2.), encoded by WP_092263758.1.
- L-Glutamate + 3-(Imidazol-4-yl)-2-oxopropyl phosphate => 2-Oxoglutarate + H+ + L-Histidinol phosphate in the cytosol. Histidinol phosphate transaminase (EC 2.6.1.9), encoded by WP_092264875.1.
- CoA + NAD+ + S Methylmalonate semialdehyde => CO2 + NADH + Propanoyl-CoA in the cytosol. Methylmalonate semialdehyde dehydrogenase  acylating, no gene assigned.
- H+ + H2O + 1-(5-Phosphoribosyl)-AMP => 1-(5-Phosphoribosyl)-5-[(5-phosphoribosylamino)methylideneamino]imidazole-4-carboxamide in the cytosol. Phosphoribosyl AMP cyclohydrolase (EC 3.5.4.19), encoded by WP_092263759.1.
- L-Cysteine + H2O => H+ + Hydrogen sulfide + Ammonium + Pyruvate in the cytosol. Tryptophanase  L cysteine (EC 4.4.1.1, 4.4.1.28, 4.4.1.8), encoded by WP_092264995.1.
- Reduced thioredoxin + L methionine R oxide => H2O + L-Methionine + Oxidized thioredoxin in the cytosol. L methionine R oxide reductase  trdrd, encoded by WP_092262674.1.
- Hydrogen peroxide + L-Methionine => H2O + L methionine R oxide in the cytosol. L methionine R oxide  H2O2, encoded by WP_092262674.1.

Subsystem: Amino acids and related molecules